# Mannose type O-glycan biosynthesis - Corynebacterium qintianiae
KEGG pathway cqn00515
Organism: Corynebacterium qintianiae (Prokaryotes > Bacteria > Actinomycetota > Corynebacterium)
Derived from the reference map by orthology, which does not show that the pathway is active here.
Class: Metabolism > Glycan biosynthesis and metabolism

Reactions
* Dolichyl phosphate D-mannose + [Protein]-L-serine => (Man)1 (Ser/Thr)1. Dolichyl phosphate D-mannose + [Protein]-L-serine <=> Dolichyl phosphate + G13027 (R07620, EC 2.4.1.109). Catalysed by dolichyl-phosphate-mannose-protein mannosyltransferase: G7Y29_03300.
